Glycerol degradation via glycerol kinase pathway in Chryseobacterium taiwanense

Class: Polyol metabolism. Proteins placed by automatic annotation (unreviewed entries).

Sub-pathway: sn-glycerol 3-phosphate from glycerol
Step 1 of 1: glycerol kinase (EC 2.7.1.30). Genes: glpK (RM51_00975, A0A0B4EEG6)
  glycerol + ATP = sn-glycerol 3-phosphate + ADP + H(+) [RHEA:21644]
